Organism: Lolium perenne
Source: MapMan bin assignment (PLAZA 5.0)

Catalytic component (1):
V3.Lp_chr6_0G2946

Regulatory component (2):
V3.Lp_chr2_0G15864, V3.Lp_chr6_0G10926

MapMan bin: Cellular respiration > tricarboxylic acid cycle > isocitrate dehydrogenase heterodimer
Identifier: 2.3.3
Parent bin: Cellular respiration > tricarboxylic acid cycle
Child terms with annotated genes: Cellular respiration > tricarboxylic acid cycle > isocitrate dehydrogenase heterodimer > catalytic component (1); Cellular respiration > tricarboxylic acid cycle > isocitrate dehydrogenase heterodimer > regulatory component (2)
